UDP-N-acetyl-alpha-D-glucosamine biosynthesis in Alcanivorax profundi

Class: Nucleotide-sugar biosynthesis. Proteins placed by automatic annotation (unreviewed entries).

Sub-pathway: UDP-N-acetyl-alpha-D-glucosamine from N-acetyl-alpha-D-glucosamine 1-phosphate
Step 1 of 1: UDP-N-acetylglucosamine diphosphorylase (EC 2.7.7.23); glucosamine-1-phosphate N-acetyltransferase (EC 2.3.1.157). Genes: glmU (D4A39_08380, A0A418XZM0)
  N-acetyl-alpha-D-glucosamine 1-phosphate + UTP + H(+) = UDP-N-acetyl-alpha-D-glucosamine + diphosphate [RHEA:13509]
  alpha-D-glucosamine 1-phosphate + acetyl-CoA = N-acetyl-alpha-D-glucosamine 1-phosphate + CoA + H(+) [RHEA:13725]
